One subsystem of EMBL GEMs Amycolatopsis marina CGMCC 4 3568, a genome-scale metabolic model of Amycolatopsis marina CGMCC 4 3568: 3 reactions and 9 genes.
The model file names no subsystems; reactions are grouped by the subsystem or pathway that their identifiers have in BiGG, VMH, KEGG or MetaCyc, so a group may be only a fragment of its pathway.

- Crotonoyl-CoA + H+ + NADH => Butanoyl-CoA + NAD+ in the cytosol. Acyl-CoA dehydrogenase (butanoyl-CoA) (EC 1.3.99.2), encoded by WP_091669299.1 or WP_091671859.1 or WP_091672650.1 or WP_091675009.1 or WP_091675105.1.
- H+ + Trans-Hex-2-enoyl-CoA + NADH => Hexanoyl-CoA (n-C6:0CoA) + NAD+ in the cytosol. Acyl-CoA dehydrogenase (hexanoyl-CoA) (EC 1.3.1.44), encoded by WP_091671859.1 or WP_091675009.1 or WP_091675105.1.
- ATP + CoA + Tetradecanoate (n-C14:0) => AMP + Diphosphate + Tetradecanoyl-CoA (n-C14:0CoA) in the cytosol. Fatty acid  CoA ligase  tetradecanoate, encoded by WP_091673985.1 or WP_091676750.1 or WP_091677486.1 or WP_091679042.1.

Subsystem: Fatty Acid Degradation